Lelliottia_amnigena_S10_bc10__testmultiplegenomes_RAST_fbamodel_SEED_model (TheMEMOLab/SalmonMicrobialGenomeAtlas_SMGA): Arginine and proline metabolism
Organism: Lelliottia amnigena
28 reactions and 41 genes.
The model file names no subsystems; reactions are grouped by the subsystem or pathway that their identifiers have in BiGG, VMH, KEGG or MetaCyc, so a group may be only a fragment of its pathway.

reaction | equation | compartment | EC | gene rule | PMID
rxn02090_c0: Creatinine iminohydrolase | H2O + H+ + Creatinine ⇌ NH3 + N-Methylhydantoin | cytosol_0 | 3.5.4.1, 3.5.4.21 | Lelliottia_amnigena_S10_bc10__testmultiplegenomes.RAST.CDS.2378 | -
rxn00395_c0: L-Arginine iminohydrolase | H2O + L-Arginine → NH3 + Citrulline | cytosol_0 | 3.5.3.6 | Lelliottia_amnigena_S10_bc10__testmultiplegenomes.RAST.CDS.3399 | -
rxn15972_c0: N-acetyl-L-citrulline amidohydrolase | H2O + N-Acetyl-L-citrulline ⇌ Acetate + Citrulline | cytosol_0 | 3.5.1.16 | Lelliottia_amnigena_S10_bc10__testmultiplegenomes.RAST.CDS.2683 | -
rxn00469_c0: N2-Acetyl-L-ornithine amidohydrolase | H2O + N-Acetylornithine ⇌ Acetate + Ornithine | cytosol_0 | 3.5.1.14, 3.5.1.16 | Lelliottia_amnigena_S10_bc10__testmultiplegenomes.RAST.CDS.2683 | -
rxn00470_c0: L ornithine carboxy lyase putrescine forming | Ornithine + H+ → CO2 + Putrescine | cytosol_0 | 4.1.1.17 | Lelliottia_amnigena_S10_bc10__testmultiplegenomes.RAST.CDS.4234 or Lelliottia_amnigena_S10_bc10__testmultiplegenomes.RAST.CDS.1913 or Lelliottia_amnigena_S10_bc10__testmultiplegenomes.RAST.CDS.1912 | -
rxn00856_c0: putrescine:2-oxoglutarate aminotransferase | 2-Oxoglutarate + Putrescine ⇌ L-Glutamate + 4-Aminobutanal | cytosol_0 | 2.6.1.29, 2.6.1.82 | Lelliottia_amnigena_S10_bc10__testmultiplegenomes.RAST.CDS.2080 | -
rxn02944_c0: N2-succinyl-L-ornithine:2-oxoglutarate 5-aminotransferase | 2-Oxoglutarate + N2-Succinyl-L-ornithine ⇌ L-Glutamate + N-Succinyl-L-glutamate 5-semialdehyde | cytosol_0 | 2.6.1.13, 2.6.1.81 | Lelliottia_amnigena_S10_bc10__testmultiplegenomes.RAST.CDS.4829 or Lelliottia_amnigena_S10_bc10__testmultiplegenomes.RAST.CDS.4828 | -
rxn00179_c0: ATP:L-glutamate 5-phosphotransferase | ATP + L-Glutamate → ADP + L-Glutamyl 5-phosphate | cytosol_0 | 2.7.2.11 | Lelliottia_amnigena_S10_bc10__testmultiplegenomes.RAST.CDS.3780 | -
rxn02373_c0: L glutamate 5 semialdehyde NADP plus 5 oxidoreductase phosphorylating | NADPH + H+ + L-Glutamyl 5-phosphate → NADP + Phosphate + L-Glutamate5-semialdehyde | cytosol_0 | 1.2.1.41 | Lelliottia_amnigena_S10_bc10__testmultiplegenomes.RAST.CDS.3781 | -
rxn02374_c0: L-glutamate 5-semialdehyde dehydratase (spontaneous) | L-Glutamate5-semialdehyde → H2O + H+ + 1-Pyrroline-5-carboxylate | cytosol_0 | - | unknown gene | -
rxn09188_c0: Proline dehydrogenase | FAD + L-Proline ⇌ FADH2 + 1-Pyrroline-5-carboxylate | cytosol_0 | 1.5.99.8 | Lelliottia_amnigena_S10_bc10__testmultiplegenomes.RAST.CDS.4628 or Lelliottia_amnigena_S10_bc10__testmultiplegenomes.RAST.CDS.4629 | -
rxn00931_c0: L-Proline:NADP+ 5-oxidoreductase | NADP + L-Proline ⇌ NADPH + 2 H+ + 1-Pyrroline-5-carboxylate | cytosol_0 | 1.5.1.2 | Lelliottia_amnigena_S10_bc10__testmultiplegenomes.RAST.CDS.3822 | -
rxn00929_c0: L-Proline:NAD+ 5-oxidoreductase | NAD + L-Proline ⇌ NADH + 2 H+ + 1-Pyrroline-5-carboxylate | cytosol_0 | 1.5.1.2 | Lelliottia_amnigena_S10_bc10__testmultiplegenomes.RAST.CDS.3822 | -
rxn00183_c0: L-Glutamate 5-semialdehyde:NAD+ oxidoreductase | H2O + NAD + L-Glutamate5-semialdehyde → NADH + L-Glutamate + 2 H+ | cytosol_0 | 1.2.1.88, 1.5.1.12 | Lelliottia_amnigena_S10_bc10__testmultiplegenomes.RAST.CDS.4629 or Lelliottia_amnigena_S10_bc10__testmultiplegenomes.RAST.CDS.4628 | -
rxn00192_c0: Acetyl-CoA:L-glutamate N-acetyltransferase | Acetyl-CoA + L-Glutamate → CoA + H+ + N-Acetyl-L-glutamate | cytosol_0 | 2.3.1.1 | Lelliottia_amnigena_S10_bc10__testmultiplegenomes.RAST.CDS.1760 or (Lelliottia_amnigena_S10_bc10__testmultiplegenomes.RAST.CDS.1002 or Lelliottia_amnigena_S10_bc10__testmultiplegenomes.RAST.CDS.1017 or Lelliottia_amnigena_S10_bc10__testmultiplegenomes.RAST.CDS.5438 or Lelliottia_amnigena_S10_bc10__testmultiplegenomes.RAST.CDS.5445 or Lelliottia_amnigena_S10_bc10__testmultiplegenomes.RAST.CDS.1787 or Lelliottia_amnigena_S10_bc10__testmultiplegenomes.RAST.CDS.2530 or Lelliottia_amnigena_S10_bc10__testmultiplegenomes.RAST.CDS.132) | -
rxn01917_c0: ATP:N-acetyl-L-glutamate 5-phosphotransferase | ATP + N-Acetyl-L-glutamate ⇌ ADP + n-acetylglutamyl-phosphate | cytosol_0 | 2.7.2.8 | Lelliottia_amnigena_S10_bc10__testmultiplegenomes.RAST.CDS.2681 or Lelliottia_amnigena_S10_bc10__testmultiplegenomes.RAST.CDS.2680 | -
rxn02465_c0: N acetyl L glutamate 5 semialdehyde NADP plus 5 oxidoreductase phosphrylating | NADPH + H+ + n-acetylglutamyl-phosphate → NADP + Phosphate + 2-Acetamido-5-oxopentanoate | cytosol_0 | 1.2.1.38 | Lelliottia_amnigena_S10_bc10__testmultiplegenomes.RAST.CDS.2682 | -
rxn01637_c0: N2-Acetyl-L-ornithine:2-oxoglutarate aminotransferase | 2-Oxoglutarate + N-Acetylornithine ⇌ L-Glutamate + 2-Acetamido-5-oxopentanoate | cytosol_0 | 2.6.1.11 | Lelliottia_amnigena_S10_bc10__testmultiplegenomes.RAST.CDS.2372 | -
rxn00291_c0: N-succinyl-L-glutamate amidohydrolase | H2O + N-Succinyl-L-glutamate ⇌ L-Glutamate + Succinate | cytosol_0 | 3.5.1.96 | Lelliottia_amnigena_S10_bc10__testmultiplegenomes.RAST.CDS.4833 | -
rxn03422_c0: N-succinyl-L-glutamate 5-semialdehyde:NAD+ oxidoreductase | H2O + NAD + N-Succinyl-L-glutamate 5-semialdehyde → NADH + 2 H+ + N-Succinyl-L-glutamate | cytosol_0 | 1.2.1.-, 1.2.1.71 | Lelliottia_amnigena_S10_bc10__testmultiplegenomes.RAST.CDS.4831 | -
rxn01851_c0: 4-aminobutanal:NAD+ 1-oxidoreductase | H2O + NAD + 4-Aminobutanal → NADH + 2 H+ + GABA | cytosol_0 | 1.2.1.-, 1.2.1.19, 1.2.1.3 | Lelliottia_amnigena_S10_bc10__testmultiplegenomes.RAST.CDS.186 or Lelliottia_amnigena_S10_bc10__testmultiplegenomes.RAST.CDS.185 | -
rxn01019_c0: Carbamoyl-phosphate:L-ornithine carbamoyltransferase | Ornithine + Carbamoylphosphate → Phosphate + H+ + Citrulline | cytosol_0 | 2.1.3.3 | Lelliottia_amnigena_S10_bc10__testmultiplegenomes.RAST.CDS.3397 or Lelliottia_amnigena_S10_bc10__testmultiplegenomes.RAST.CDS.3401 | -
rxn02275_c0: 4-Guanidinobutanamide amidohydrolase | H2O + 4-Guanidinobutanamide → NH3 + 4-Guanidinobutanoate | cytosol_0 | 3.5.1.4 | Lelliottia_amnigena_S10_bc10__testmultiplegenomes.RAST.CDS.3767 or Lelliottia_amnigena_S10_bc10__testmultiplegenomes.RAST.CDS.4176 or Lelliottia_amnigena_S10_bc10__testmultiplegenomes.RAST.CDS.4177 | -
rxn00405_c0: L arginine carboxy lyase agmatine forming | L-Arginine + H+ → CO2 + Agmatine | cytosol_0 | 4.1.1.19 | Lelliottia_amnigena_S10_bc10__testmultiplegenomes.RAST.CDS.1871 | -
rxn00858_c0: Agmatine amidinohydrolase | H2O + Agmatine → Urea + Putrescine | cytosol_0 | 3.5.3.11 | Lelliottia_amnigena_S10_bc10__testmultiplegenomes.RAST.CDS.1870 | -
rxn00601_c0: succinyl-CoA:L-arginine N2-succinyltransferase | L-Arginine + Succinyl-CoA → CoA + H+ + N2-Succinyl-L-arginine | cytosol_0 | 2.3.1.109 | Lelliottia_amnigena_S10_bc10__testmultiplegenomes.RAST.CDS.4830 | -
rxn02927_c0: N2-succinyl-L-arginine iminohydrolase (decarboxylating) | 2 H2O + 2 H+ + N2-Succinyl-L-arginine → CO2 + 2 NH3 + N2-Succinyl-L-ornithine | cytosol_0 | 2.6.1.69, 3.5.3.23 | Lelliottia_amnigena_S10_bc10__testmultiplegenomes.RAST.CDS.4832 | -
rxn00002_c0: Urea-1-carboxylate amidohydrolase | H2O + 3 H+ + Allophanate → 2 CO2 + 2 NH3 | cytosol_0 | 3.5.1.54 | Lelliottia_amnigena_S10_bc10__testmultiplegenomes.RAST.CDS.4245 and Lelliottia_amnigena_S10_bc10__testmultiplegenomes.RAST.CDS.4244 | -

Genes: Lelliottia_amnigena_S10_bc10__testmultiplegenomes.RAST.CDS.4829, Lelliottia_amnigena_S10_bc10__testmultiplegenomes.RAST.CDS.4828, Lelliottia_amnigena_S10_bc10__testmultiplegenomes.RAST.CDS.3780, Lelliottia_amnigena_S10_bc10__testmultiplegenomes.RAST.CDS.1760, Lelliottia_amnigena_S10_bc10__testmultiplegenomes.RAST.CDS.1002, Lelliottia_amnigena_S10_bc10__testmultiplegenomes.RAST.CDS.1017, Lelliottia_amnigena_S10_bc10__testmultiplegenomes.RAST.CDS.5438, Lelliottia_amnigena_S10_bc10__testmultiplegenomes.RAST.CDS.5445, Lelliottia_amnigena_S10_bc10__testmultiplegenomes.RAST.CDS.1787, Lelliottia_amnigena_S10_bc10__testmultiplegenomes.RAST.CDS.2530, Lelliottia_amnigena_S10_bc10__testmultiplegenomes.RAST.CDS.132, Lelliottia_amnigena_S10_bc10__testmultiplegenomes.RAST.CDS.2378, Lelliottia_amnigena_S10_bc10__testmultiplegenomes.RAST.CDS.4234, Lelliottia_amnigena_S10_bc10__testmultiplegenomes.RAST.CDS.1913, Lelliottia_amnigena_S10_bc10__testmultiplegenomes.RAST.CDS.1912, Lelliottia_amnigena_S10_bc10__testmultiplegenomes.RAST.CDS.3399, Lelliottia_amnigena_S10_bc10__testmultiplegenomes.RAST.CDS.4628, Lelliottia_amnigena_S10_bc10__testmultiplegenomes.RAST.CDS.4629, Lelliottia_amnigena_S10_bc10__testmultiplegenomes.RAST.CDS.2372, Lelliottia_amnigena_S10_bc10__testmultiplegenomes.RAST.CDS.3767, Lelliottia_amnigena_S10_bc10__testmultiplegenomes.RAST.CDS.4176, Lelliottia_amnigena_S10_bc10__testmultiplegenomes.RAST.CDS.4177, Lelliottia_amnigena_S10_bc10__testmultiplegenomes.RAST.CDS.2080, Lelliottia_amnigena_S10_bc10__testmultiplegenomes.RAST.CDS.1871, Lelliottia_amnigena_S10_bc10__testmultiplegenomes.RAST.CDS.4830, Lelliottia_amnigena_S10_bc10__testmultiplegenomes.RAST.CDS.2681, Lelliottia_amnigena_S10_bc10__testmultiplegenomes.RAST.CDS.2680, Lelliottia_amnigena_S10_bc10__testmultiplegenomes.RAST.CDS.3822, Lelliottia_amnigena_S10_bc10__testmultiplegenomes.RAST.CDS.4831, Lelliottia_amnigena_S10_bc10__testmultiplegenomes.RAST.CDS.2683, Lelliottia_amnigena_S10_bc10__testmultiplegenomes.RAST.CDS.1870, Lelliottia_amnigena_S10_bc10__testmultiplegenomes.RAST.CDS.4833, Lelliottia_amnigena_S10_bc10__testmultiplegenomes.RAST.CDS.186, Lelliottia_amnigena_S10_bc10__testmultiplegenomes.RAST.CDS.185, Lelliottia_amnigena_S10_bc10__testmultiplegenomes.RAST.CDS.4832, Lelliottia_amnigena_S10_bc10__testmultiplegenomes.RAST.CDS.3781, Lelliottia_amnigena_S10_bc10__testmultiplegenomes.RAST.CDS.2682, Lelliottia_amnigena_S10_bc10__testmultiplegenomes.RAST.CDS.4245, Lelliottia_amnigena_S10_bc10__testmultiplegenomes.RAST.CDS.4244, Lelliottia_amnigena_S10_bc10__testmultiplegenomes.RAST.CDS.3397, Lelliottia_amnigena_S10_bc10__testmultiplegenomes.RAST.CDS.3401